One subsystem of Gut microbiome atlas model msp_0769, a genome-scale metabolic model of Agathobaculum butyriciproducens (metagenomic species pangenome msp_0769): 41 reactions.
The model file names no subsystems; reactions are grouped by the subsystem or pathway that their identifiers have in BiGG, VMH, KEGG or MetaCyc, so a group may be only a fragment of its pathway.

1. Cytidine-5'-monophosphate phosphoribo(deoxyribo)hydrolase, EC 3.2.2.10
   H2O + CMP <-> ribose-5-phosphate + Cytosine  (cytosol)

2. Cytidine-5'-monophosphate phosphohydrolase, EC 3.1.3.5, 3.1.3.5
   H2O + CMP -> Phosphate + H+ + Cytidine  (cytosol)

3. ATP:cytidine 5'-phosphotransferase, EC 2.7.1.48
   ATP + Cytidine -> ADP + CMP  (cytosol)

4. UTP:cytidine 5'-phosphotransferase, EC 2.7.1.48
   UTP + Cytidine -> UDP + CMP  (cytosol)

5. GTP:cytidine 5'-phosphotransferase, EC 2.7.1.48
   GTP + Cytidine -> GDP + CMP  (cytosol)

6. ITP:cytidine 5'-phosphotransferase, EC 2.7.1.48
   ITP + Cytidine -> CMP + IDP  (cytosol)

7. dGTP:cytidine 5'-phosphotransferase, EC 2.7.1.48
   dGTP + Cytidine -> CMP + dGDP  (cytosol)

8. dUTP:cytidine 5'-phosphotransferase, EC 2.7.1.48
   dUTP + Cytidine -> CMP + dUDP  (cytosol)

9. ATP:dTMP phosphotransferase, EC 2.7.4.4, 2.7.4.9
   ATP + dUMP <-> ADP + dUDP  (cytosol)

10. ATP:CMP phosphotransferase, EC 2.7.4.14
   ATP + CMP <-> ADP + CDP  (cytosol)

11. UTP:ammonia ligase(ADP-forming), EC 6.3.4.2
   ATP + NH3 + UTP <-> ADP + Phosphate + CTP + 2 H+  (cytosol)

12. UTP:ammonia ligase(ADP-forming), EC 6.3.4.2
   H2O + ATP + L-Glutamine + UTP -> ADP + Phosphate + L-Glutamate + CTP + 2 H+  (cytosol)

13. Carbon-dioxide:L-glutamine amido-ligase (ADP-forming,, EC 6.3.5.5
   H2O + 2 ATP + L-Glutamine + H2CO3 -> 2 ADP + Phosphate + L-Glutamate + H+ + Carbamoylphosphate  (cytosol)

14. Carbamoyl-phosphate:L-aspartate carbamoyltransferase, EC 2.1.3.2
   L-Aspartate + Carbamoylphosphate -> Phosphate + 2 H+ + N-Carbamoyl-L-aspartate  (cytosol)

15. (S)-Dihydroorotate amidohydrolase, EC 3.5.2.3
   H2O + S-Dihydroorotate <-> H+ + N-Carbamoyl-L-aspartate  (cytosol)

16. N-Carbamoyl-beta-alanine amidohydrolase, EC 3.5.1.6
   H2O + 2 H+ + 3-Ureidopropanoate -> CO2 + NH3 + beta-Alanine  (cytosol)

17. (S)-Dihydroorotate:(acceptor) oxidoreductase, EC 1.3.1.14, 1.3.99.11, 1.3.3.2
   NADH + H+ + Orotate -> NAD + S-Dihydroorotate  (cytosol)

18. Orotidine-5'-phosphate:pyrophosphate phosphoribosyltransferase, EC 2.4.2.10
   PRPP + Orotate -> PPi + Orotidylic acid  (cytosol)

19. Orotidine-5'-phosphate carboxy-lyase, EC 4.1.1.23
   H+ + Orotidylic acid <-> CO2 + UMP  (cytosol)

20. ATP:nucleoside-phosphate phosphotransferase, EC 2.7.4.4, 2.7.4.14, 2.7.4.22, 2.7.4.-
   ATP + UMP <-> ADP + UDP  (cytosol)

21. Uridine 5'-monophosphate phosphohydrolase, EC 3.1.3.5, 3.1.3.5
   H2O + UMP -> Phosphate + H+ + Uridine  (cytosol)

22. ATP:uridine 5'-phosphotransferase, EC 2.7.1.48
   ATP + Uridine -> ADP + UMP  (cytosol)

23. UTP:uridine 5'-phosphotransferase, EC 2.7.1.48
   UTP + Uridine -> UDP + UMP  (cytosol)

24. GTP:uridine 5'-phosphotransferase, EC 2.7.1.48
   GTP + Uridine -> GDP + UMP  (cytosol)

25. ITP:uridine 5'-phosphotransferase, EC 2.7.1.48
   ITP + Uridine -> IDP + UMP  (cytosol)

26. Uridine:orthophosphate ribosyltransferase, EC 2.4.2.2, 2.4.2.3
   Phosphate + H+ + Uridine <-> Uracil + Ribose 1-phosphate  (cytosol)

27. UMP:pyrophosphate phosphoribosyltransferase, EC 2.4.2.9
   Uracil + PRPP -> PPi + UMP  (cytosol)

28. deoxyuridine:orthophosphate 2-deoxy-D-ribosyltransferase, EC 2.4.2.1, 2.4.2.4, 2.4.2.23, 2.4.2.2
   Phosphate + H+ + Deoxyuridine <-> Uracil + deoxyribose-1-phosphate  (cytosol)

29. dGTP:uridine 5'-phosphotransferase, EC 2.7.1.48
   dGTP + Uridine -> UMP + dGDP  (cytosol)

30. dUTP:uridine 5'-phosphotransferase, EC 2.7.1.48
   Uridine + dUTP -> UMP + dUDP  (cytosol)

31. ATP:dTMP phosphotransferase, EC 2.7.4.12, 2.7.4.9
   ATP + dTMP <-> ADP + dTDP  (cytosol)

32. 2',3'-Cyclic UMP 3'-nucleotidohydrolase, EC 3.1.4.16
   H2O + 2',3'-Cyclic UMP -> 3'-UMP  (cytosol)

33. Uridine 3'-monophosphate phosphohydrolase, EC 3.1.3.6
   H2O + 3'-UMP -> Phosphate + H+ + Uridine  (cytosol)

34. 2',3'-Cyclic CMP 3'-nucleotidohydrolase, EC 3.1.4.16
   H2O + 2',3'-Cyclic CMP -> 3'-CMP  (cytosol)

35. Cytidine 3'-phosphate phosphohydrolase, EC 3.1.3.6
   H2O + 3'-CMP -> Phosphate + H+ + Cytidine  (cytosol)

36. 3-Ureidoisobutyrate amidohydrolase, EC 3.5.1.6
   H2O + 2 H+ + 3-Ureidoisobutyrate -> CO2 + NH3 + 3-Aminoisobutanoate  (cytosol)

37. Ribonucleotide reductase: UTP, EC 1.17.4.2
   UTP + trdrd -> H2O + dUTP + trdox  (cytosol)

38. dUTP nucleotidohydrolase, EC 3.6.1.19, 3.6.1.23
   H2O + dUTP -> PPi + dUMP  (cytosol)

39. 5'-nucleotidase (dUMP), EC 3.1.3.5, 3.1.3.5
   H2O + dUMP -> Phosphate + H+ + Deoxyuridine  (cytosol)

40. ATP:deoxyuridine 5'-phosphotransferase, EC 2.7.1.21
   ATP + Deoxyuridine -> ADP + dUMP  (cytosol)

41. TRDR, EC 1.6.4.5, 1.8.1.9
   NADP + trdrd -> NADPH + H+ + trdox  (cytosol)

Subsystem: Pyrimidine metabolism